EMBL GEMs Cellvibrio japonicus Ueda107: Histidine metabolism
Organism: Cellvibrio japonicus Ueda107
10 reactions and 11 genes.
The model file names no subsystems; reactions are grouped by the subsystem or pathway that their identifiers have in BiGG, VMH, KEGG or MetaCyc, so a group may be only a fragment of its pathway.

reaction | equation | compartment | EC | gene rule | PMID
PRPPS: Phosphoribosylpyrophosphate synthetase | ATP + Alpha-D-Ribose 5-phosphate ⇌ AMP + H+ + 5-Phospho-alpha-D-ribose 1-diphosphate | cytosol | 2.7.6.1 | WP_041550992.1 | -
ATPPRT: ATP phosphoribosyltransferase | ATP + 5-Phospho-alpha-D-ribose 1-diphosphate → Diphosphate + 1-(5-Phosphoribosyl)-ATP | cytosol | 2.4.2.17 | WP_041551536.1 | -
PRATPP: Phosphoribosyl-ATP pyrophosphatase | H2O + 1-(5-Phosphoribosyl)-ATP → H+ + Diphosphate + 1-(5-Phosphoribosyl)-AMP | cytosol | 3.6.1.31 | WP_012486407.1 | -
PRAMPC: Phosphoribosyl-AMP cyclohydrolase | H2O + 1-(5-Phosphoribosyl)-AMP → 1-(5-Phosphoribosyl)-5-[(5-phosphoribosylamino)methylideneamino]imidazole-4-carboxamide | cytosol | 3.5.4.19 | WP_012486408.1 | -
PRMICI: 1-(5-phosphoribosyl)-5-[(5-phosphoribosylamino)methylideneamino)imidazole-4-carboxamide isomerase | 1-(5-Phosphoribosyl)-5-[(5-phosphoribosylamino)methylideneamino]imidazole-4-carboxamide ⇌ 5-[(5-phospho-1-deoxyribulos-1-ylamino)methylideneamino]-1-(5-phosphoribosyl)imidazole-4-carboxamide | cytosol | 5.3.1.16 | WP_012485841.1 | -
IG3PS: Imidazole-glycerol-3-phosphate synthase | L-Glutamine + 5-[(5-phospho-1-deoxyribulos-1-ylamino)methylideneamino]-1-(5-phosphoribosyl)imidazole-4-carboxamide → 5-Amino-1-(5-Phospho-D-ribosyl)imidazole-4-carboxamide + D-erythro-1-(Imidazol-4-yl)glycerol 3-phosphate + L-Glutamate + H+ | cytosol | 4.1.3.- | WP_012485840.1 and WP_012485842.1 | -
IGPDH: Imidazoleglycerol-phosphate dehydratase | D-erythro-1-(Imidazol-4-yl)glycerol 3-phosphate → H2O + 3-(Imidazol-4-yl)-2-oxopropyl phosphate | cytosol | 4.2.1.19 | WP_012485839.1 | -
HSTPT: Histidinol-phosphate transaminase | L-Glutamate + 3-(Imidazol-4-yl)-2-oxopropyl phosphate → 2-Oxoglutarate + L-Histidinol phosphate | cytosol | 2.6.1.9 | WP_012488485.1 | -
HISTP: Histidinol-phosphatase | H2O + L-Histidinol phosphate → L-Histidinol + Phosphate | cytosol | 3.1.3.15 | WP_041550781.1 | -
HISTD: Histidinol dehydrogenase | H2O + L-Histidinol + 2 Nicotinamide adenine dinucleotide → 3 H+ + L-Histidine + 2 Nicotinamide adenine dinucleotide - reduced | cytosol | 1.1.1.23 | WP_012488388.1 | -